A KEGG organism pathway
Organism: Streptococcus canis (Prokaryotes > Bacteria > Bacilli > Streptococcus)
Genes are placed on KEGG's reference pathway by orthology. The organism may not use every step.

Interactions and regulation (reference wiring, genes placed by orthology):
- Key: -> activation, -| inhibition, => induced expression, =| repressed expression, --- binding, -+- dissociation, ..> indirect effect, -/- lost interaction, ... state change.
- dltD --- dltB
- dltC --- D-Alanine

Genes:
- htrA (NCTC12191_00604): endopeptidase [K04771; EC 3.4.21.107]
- cypB (NCTC12191_00072): cyclophilin type peptidyl-prolyl cis-trans isomerase [K03767; EC 5.2.1.8]
- dltA (NCTC12191_01397): D-alanine--poly(phosphoribitol) ligase subunit 1 [K03367; EC 6.1.1.13]
- dltB (NCTC12191_01398): Protein dltB [K03739]
- dltC (NCTC12191_01399): D-alanine-poly(phosphoribitol) ligase subunit 2 [K14188; EC 6.1.1.13]
- dltD (NCTC12191_01400): Protein dltD [K03740]

Name of this pathway: Cationic antimicrobial peptide (CAMP) resistance - Streptococcus canis
KEGG pathway scai01503
Class: Human Diseases > Drug resistance: antimicrobial
